Heme A biosynthesis in Alkalihalobacillus alcalophilus ATCC 27647 = CGMCC 1.3604

Class: Porphyrin-containing compound metabolism. Proteins placed by automatic annotation (unreviewed entries).

Sub-pathway: heme A from heme O
Step 1 of 1: heme a synthase (EC 1.17.99.9). Genes: ctaA (BALCAV_0201820, A0A094WM75)
  Fe(II)-heme o + 2 A + H2O = Fe(II)-heme a + 2 AH2 [RHEA:63388]
